A KEGG organism pathway
Organism: Mycolicibacterium fortuitum (Prokaryotes > Bacteria > Actinomycetota > Mycolicibacterium)
Genes are placed on KEGG's reference pathway by orthology. The organism may not use every step.

Reaction sequence 1 (genes listed for only part of it)
Step 1: GTP => 2,5-Diamino-6-(5-phospho-D-ribosylamino)pyrimidin-4(3H)-one. GTP + 4 H2O <=> Formate + 2,5-Diamino-6-(5-phospho-D-ribosylamino)pyrimidin-4(3H)-one + 2 Orthophosphate (R00425, EC 3.5.4.25). Catalysed by 3,4-dihydroxy 2-butanone 4-phosphate synthase / GTP cyclohydrolase II: XA26_28960.
Step 2: 2,5-Diamino-6-(5-phospho-D-ribosylamino)pyrimidin-4(3H)-one => 5-Amino-6-(5'-phosphoribosylamino)uracil. 2,5-Diamino-6-(5-phospho-D-ribosylamino)pyrimidin-4(3H)-one + H2O <=> 5-Amino-6-(5'-phosphoribosylamino)uracil + Ammonia (R03459, EC 3.5.4.26). Catalysed by diaminohydroxyphosphoribosylaminopyrimidine deaminase / 5-amino-6-(5-phosphoribosylamino)uracil reductase: XA26_28920.
Step 3: 5-Amino-6-(5'-phosphoribosylamino)uracil => 5-Amino-6-(5'-phospho-D-ribitylamino)uracil. 5-Amino-6-(5'-phospho-D-ribitylamino)uracil + NADP+ <=> 5-Amino-6-(5'-phosphoribosylamino)uracil + NADPH + H+ (R03458, EC 1.1.1.193). Catalysed by diaminohydroxyphosphoribosylaminopyrimidine deaminase / 5-amino-6-(5-phosphoribosylamino)uracil reductase: XA26_28920.
Step 4: 5-Amino-6-(5'-phospho-D-ribitylamino)uracil => 5-Amino-6-(1-D-ribitylamino)uracil. Reaction R07280. No gene is listed for this step.
Step 5: New starting compound: D-Ribulose 5-phosphate => L-3,4-Dihydroxybutan-2-one 4-phosphate. D-Ribulose 5-phosphate <=> L-3,4-Dihydroxybutan-2-one 4-phosphate + Formate (R07281, EC 4.1.99.12). Catalysed by 3,4-dihydroxy 2-butanone 4-phosphate synthase / GTP cyclohydrolase II: XA26_28960.
Step 6: 5-Amino-6-(1-D-ribitylamino)uracil + L-3,4-Dihydroxybutan-2-one 4-phosphate => 6,7-Dimethyl-8-(D-ribityl)lumazine. 5-Amino-6-(1-D-ribitylamino)uracil + L-3,4-Dihydroxybutan-2-one 4-phosphate <=> 6,7-Dimethyl-8-(D-ribityl)lumazine + 2 H2O + Orthophosphate (R04457, EC 2.5.1.78). Catalysed by 6,7-dimethyl-8-ribityllumazine synthase: XA26_28970, XA26_59750.
Step 7: 6,7-Dimethyl-8-(D-ribityl)lumazine => Riboflavin. 2 6,7-Dimethyl-8-(D-ribityl)lumazine <=> Riboflavin + 5-Amino-6-(1-D-ribitylamino)uracil (R00066, EC 2.5.1.9). Catalysed by riboflavin synthase: XA26_28950.
Step 8: Riboflavin => FMN. ATP + Riboflavin <=> ADP + FMN (R00549, EC 2.7.1.26). Catalysed by riboflavin kinase / FMN adenylyltransferase: XA26_25630.
Step 9: FMN => FAD. ATP + FMN <=> Diphosphate + FAD (R00161, EC 2.7.7.2). Catalysed by riboflavin kinase / FMN adenylyltransferase: XA26_25630.

Further reactions
- Reduced FMN => Dimethylbenzimidazole. Reduced FMN + Oxygen <=> Dimethylbenzimidazole + D-Erythrose 4-phosphate + H2O (R09083, EC 1.13.11.79). Catalysed by 5,6-dimethylbenzimidazole synthase: XA26_53750.
- Dimethylallyl phosphate + Reduced FMN => Prenylated FMNH2. Dimethylallyl phosphate + Reduced FMN <=> Prenylated FMNH2 + Orthophosphate (R11225, EC 2.5.1.129). Catalysed by flavin prenyltransferase: XA26_16670.
- FMN => Reduced FMN. Reduced FMN + NADP+ <=> FMN + NADPH + H+ (R05706, EC 1.5.1.38). Catalysed by FMN reductase: XA26_16900, XA26_42520.

Name of this pathway: Riboflavin metabolism - Mycolicibacterium fortuitum
KEGG pathway mft00740
Class: Metabolism > Metabolism of cofactors and vitamins
